# beta-Lactam resistance - Lentisphaera profundi
KEGG pathway lpro01501
Organism: Lentisphaera profundi (Prokaryotes > Bacteria > Lentisphaerota > Lentisphaera)
The steps and any description are KEGG's general ones. This genome's genes are matched to them by orthology.
Only part of this genome's gene assignments is listed here.
Class: Human Diseases > Drug resistance: antimicrobial

[Interactions and regulation (reference wiring, genes placed by orthology)]
  beta-Lactam antibiotics inhibits PQO03_08090 [ftsI].

[Genes]
  PQO03_08090: penicillin-binding protein 2 [K03587; EC 3.4.16.4]
